Photosynthesis > calvin cycle > glyceraldehyde 3-phosphate dehydrogenase
Eucalyptus grandis, MapMan bin assignment (PLAZA 5.0)

Identifier: 1.2.3
Parent bin: Photosynthesis > calvin cycle

Genes assigned to this bin (2):
- LOC104419073 (glyceraldehyde-3-phosphate dehydrogenase A, chloroplastic)
- LOC104448945 (glyceraldehyde-3-phosphate dehydrogenase GAPB, chloroplastic)
